glutathione biosynthesis

Organism: Calotropis gigantea
Source: CgiganteaCyc enzyme list, placed on PMN pathways by enzyme name (computationally predicted pathway/genome database)

Steps:
1. L-glutamate + L-cysteine + ATP => γ-L-glutamyl-L-cysteine + ADP + phosphate + H+ (EC 6.3.2.2; GLUTCYSLIG-RXN)
   no enzyme is linked to this step in the database
2. glycine + γ-L-glutamyl-L-cysteine + ATP => glutathione + ADP + phosphate + H+ (EC 6.3.2.3; GLUTATHIONE-SYN-RXN)
   enzyme: glutathione synthetase, encoded by CAL_G016959

Genes (1): CAL_G016959

Identifier: GLUTATHIONESYN-PWY
Pathway class: Reductant Biosynthesis
Part of: γ-glutamyl cycle
Evidence in the reference record: experimental

Summary (from the reference record of this pathway):
General background: The tripeptide thiol glutathione (GSH; L-γ-glutamyl-L-cysteinylglycine) is ubiquitous in the vast majority of organisms. It is considered the most abundant low-molecular weight plant thiol reaching concentrations up to 2-3 mM in the cytoplasm [PMID 11489184]. In plants glutathione is linked to many processes, particularly to such involved in protection against a variety of environmental stresses [PMID 1530873]. Glutathione is an antioxidant that counteracts reactive oxygen species thus reducing oxidative stress. It is recognized as a major player in detoxifying xenobiotics [PMID 16665956] by forming less reactive or storage conjugates catalyzed by GHS S-transferases [PMID 15012285]. Glutathione has also been reported to detoxify air pollutants such as ozone and sulfur dioxide [PMID 16668420]. GHS is discussed as important storage form of reduced sulfur regulating inter-organ sulfur allocation and its biosynthesis seems to be coupled with the sulfate assimilation pathway (see sulfate reduction II (assimilatory)) [PMID 12481075]. Moreover, glutathione appears to act as signaling compound and its homeostasis is crucial for various pathways involved in cellular defense and sulfur metabolism [PMID 11997376]. Another main function of glutathione is to dispose supra-optimal concentrations of heavy metals such as cadmium that might affect enzyme functions and metabolic networks in plants. As a precursor for phytochelatin, the principal metal-binding agent in plants, glutathione is considered a vital component for the detoxification of heavy metals [PMID 16594069] [PMID 11402187]. About the pathway: The biosynthesis of glutathione is universally catalyzed in all organisms by two enzymes, glutamate-cysteine ligase [PMID 7937837] [PMID 15180996] regarded as the rate-limiting step of the pathway [PMID 1112810] and glutathione synthetase [PMID 8612643] [PMID 8914526] [PMID 15302873]. Those two steps comprise the conversion of L- glutamate, L-cysteine, glycine and 2 ATP to glutathione. The regulation of the plant enzymes is unlike those reported from other eucaryotes. For the glutamate-cysteine ligase a conformational change has been observed as means to modify enzyme activities in response to redox conditions. That differs from mammalian enzymes that regulate activity through a regulatory subunit of the enzyme [PMID 15180996].
